Non-phosphorylated Entner-Doudoroff pathway in Pararhodospirillum photometricum DSM 122

Genome GCF_000284415.1 (Alphaproteobacteria); 3 of 11 orthologous groups present.

- Gdh, Glucose 1-dehydrogenase (COG1063; EC 1.1.1.47): RSPPHO_RS08010 (WP_014414766.1, 312 aa), RSPPHO_RS16770 (WP_014416385.1, 285 aa)
- Gad, Gluconate dehydratase (COG4948; EC 4.2.1.39): RSPPHO_RS05890 (WP_041794564.1, 336 aa)
- GckA, Glycerate 2-kinase (COG2379; EC 2.7.1.165): RSPPHO_RS05515 (WP_014414280.1, 421 aa)
Not found in this genome: Gld (COG2303), Gnl (COG3386), GntK (COG3265), GntF (COG1070), CutA (COG1529), CutB (COG1319), CutC (COG2080), GarK (COG1929)
